GMP biosynthesis in Psychrobacter nivimaris

Class: Purine metabolism. Proteins placed by automatic annotation (unreviewed entries).

Sub-pathway: GMP from XMP (L-Gln route)
Step 1 of 1: GMP synthase (glutamine-hydrolyzing) (EC 6.3.5.2). Genes: guaA (FQV37_2310, A0A6N7C3Q0)
  XMP + L-glutamine + ATP + H2O = GMP + L-glutamate + AMP + diphosphate + 2 H(+) [RHEA:11680]
